Cobalamine/B12 biosynthesis in Ectothiorhodospira BSL-9

Genome GCF_001632845.1 (Gammaproteobacteria); 16 of 24 orthologous groups present.

- CysG, Uroporphyrinogen-III C-methyltransferase (COG0007; EC 2.1.1.107): ECTOBSL9_RS11615 (WP_063465187.1, 340 aa)
- CobF, Precorrin-2 methylase (COG2243; EC 2.1.1.130): ECTOBSL9_RS05400 (WP_205632021.1, 243 aa)
- CobJ, Precorrin-3B methylase (COG1010; EC 2.1.1.131): ECTOBSL9_RS05405 (WP_063464207.1, 252 aa)
- CobM, Precorrin-4 methylase (COG2875; EC 2.1.1.133;EC 2.1.1.271): ECTOBSL9_RS05420 (WP_063464210.1, 254 aa)
- CobK, Precorrin-6x reductase (COG2099; EC 1.3.1.54): ECTOBSL9_RS05410 (WP_063464208.1, 316 aa)
- CobL, Precorrin-6B methylase 1 (COG2241; EC 2.1.1.132): ECTOBSL9_RS05415 (WP_240481063.1, 402 aa)
- CobL, Precorrin-6B methylase 2 (COG2242; EC 2.1.1.132): ECTOBSL9_RS05415 (WP_240481063.1, 402 aa)
- CobH, Precorrin-8X methylmutase CbiC/CobH (COG2082; EC 5.4.99.61): ECTOBSL9_RS05395 (WP_063464205.1, 210 aa)
- CobN, Cobalamin biosynthesis protein CobN, Mg-chelatase (COG1429; EC 6.6.1.2): ECTOBSL9_RS11805 (WP_063465220.1, 1263 aa)
- CobQ, Cobyric acid synthase (COG1492; EC 6.3.5.10): ECTOBSL9_RS00175 (WP_063463362.1, 488 aa), ECTOBSL9_RS04465 (WP_168161589.1, 496 aa), ECTOBSL9_RS04470 (WP_063464061.1, 515 aa)
- CbiB, Cobalamin biosynthesis protein CobD/CbiB (COG1270; EC 6.3.1.10): ECTOBSL9_RS00185 (WP_063463364.1, 303 aa)
- CobU, Adenosyl cobinamide kinase/adenosyl cobinamide phosphate guanylyltransferase (COG2087; EC 2.7.7.62;EC 2.7.1.156): ECTOBSL9_RS00170 (WP_063463361.1, 174 aa)
- CobS, Cobalamin synthase CobS (adenosylcobinamide-GDP ribazoletransferase) (COG0368; EC 2.7.8.26): ECTOBSL9_RS00155 (WP_063463358.1, 249 aa)
- CbiG, Cobalt-precorrin 5A hydrolase (COG2073; EC 3.7.1.12): ECTOBSL9_RS12950 (WP_063465391.1, 153 aa)
- CbiD, Cobalt-precorrin-5B methyltransferase (COG1903; EC 2.1.1.195): ECTOBSL9_RS05425 (WP_063464211.1, 370 aa)
- CobT, NaMN:DMB phosphoribosyltransferase (COG2038; EC 2.4.2.21): ECTOBSL9_RS00165 (WP_063463360.1, 352 aa)
Not found in this genome: CobB (COG1797), CobT2 (COG4547), BtuR (COG2109), PduO (COG2096), CobY (COG2266), CbiK (COG4822), SirB (COG2138), CbiZ (COG1865)
